Organism: Paraburkholderia humisilvae. Proteins placed by automatic annotation (unreviewed entries).

Member: enoyl-[acyl-carrier-protein] reductase (NADH) (EC 1.3.1.9). Genes: fabI_1 (LMG29542_00525, A0A6J5D309), fabI_2 (LMG29542_01682, A0A6J5DG07), fabI_3 (LMG29542_06848, A0A6J5F1T2)
  a 2,3-saturated acyl-[ACP] + NAD(+) = a (2E)-enoyl-[ACP] + NADH + H(+) [RHEA:10240]
Member: beta-ketoacyl-[acyl-carrier-protein] synthase III (EC 2.3.1.180). Genes: fabH_1 (LMG29542_02018, A0A6J5DGN1), fabH_2 (LMG29542_07670, A0A6J5F706)
  malonyl-[ACP] + acetyl-CoA + H(+) = 3-oxobutanoyl-[ACP] + CO2 + CoA [RHEA:12080]
Member: 3-oxoacyl-[acyl-carrier-protein] reductase (EC 1.1.1.100). Genes: fabG_2 (LMG29542_02020, A0A6J5DIZ6)
  a (3R)-hydroxyacyl-[ACP] + NADP(+) = a 3-oxoacyl-[ACP] + NADPH + H(+) [RHEA:17397]
Member: beta-ketoacyl-[acyl-carrier-protein] synthase I (EC 2.3.1.41); beta-ketoacyl-[acyl-carrier-protein] synthase II (EC 2.3.1.179). Genes: fabF_1 (LMG29542_02022, A0A6J5DKA1)
  a fatty acyl-[ACP] + malonyl-[ACP] + H(+) = a 3-oxoacyl-[ACP] + holo-[ACP] + CO2 [RHEA:22836]
  (9Z)-hexadecenoyl-[ACP] + malonyl-[ACP] + H(+) = 3-oxo-(11Z)-octadecenoyl-[ACP] + holo-[ACP] + CO2 [RHEA:55040]
Other members. Genes: acpP_1 (LMG29542_02021, A0A6J5DJM5), accB (LMG29542_04650, A0A6J5EEF3), acpP_2 (LMG29542_05153, A0A6J5EFT0)

Pathway: fatty acid biosynthesis (lipid metabolism) in Paraburkholderia humisilvae.
